Escherichia coli HST04
======================

Carbohydrate-active enzymes of this genome, by CAZy family (locus or protein name [GenBank protein]).
Taxonomy ID: 562
Lineage: cellular organisms; Bacteria; Pseudomonadati; Pseudomonadota; Gammaproteobacteria; Enterobacterales; Enterobacteriaceae; Escherichia
Glycoside Hydrolases (GH) in 45 proteins; GlycosylTransferases (GT) in 42 proteins; Carbohydrate Esterases (CE) in 5 proteins; Carbohydrate-Binding Modules (CBM) in 9 proteins

GH1 (3): AWH44_09905 [ARM40879.1]; AWH44_15135 [ARM43347.1]; AWH44_14185 [ARM43342.1]
GH2 (3): AWH44_20775 [ARM42882.1]; AWH44_13295 (EbgA) [ARM41514.1]; AWH44_00225 (LacZ) [ARM43234.1]
GH3 (2): AWH44_01130 [ARM39300.1]; AWH44_18110 [ARM42397.1]
GH4 (3): AWH44_20160 [ARM42769.1]; AWH44_07830 [ARM40519.1]; AWH44_10115 (fragment) [ARM40919.1]
GH8 (1): AWH44_10965 [ARM41081.1]
GH13 (4): AWH44_07210 [ARM40405.1]; AWH44_10730 (MalS) [ARM41037.1]; AWH44_22390 [ARM43182.1]; AWH44_19145 [ARM42579.1]
GH23 (4): AWH44_06385 [ARM40256.1]; AWH44_13880 (MltC) [ARM41618.1]; AWH44_00790 (EmtA) [ARM39236.1]; AWH44_15925 [ARM41987.1]
GH23+CBM50+CBM50 (1): AWH44_05260 (MltD) [ARM40047.1]
GH24 (3): AWH44_21090 [ARM42941.1]; AWH44_00310 [ARM39155.1]; AWH44_04055 [ARM39825.1]
GH25 (1): AWH44_18270 [ARM42427.1]
GH31 (2): AWH44_10270 [ARM40948.1]; AWH44_09125 [ARM40748.1]
GH37 (2): AWH44_11030 (TreF) [ARM41092.1]; AWH44_00770 (TreA) [ARM39232.1]
GH38 (1): AWH44_03125 [ARM39654.1]
GH63 (1): AWH44_13275 [ARM41510.1]
GH65 (1): AWH44_22355 [ARM43175.1]
GH73 (1): AWH44_01260 (FlgJ) [ARM39326.1]
GH77 (1): AWH44_11570 (MalQ) [ARM41193.1]
GH102 (1): AWH44_14640 (MltA) [ARM41757.1]
GH103 (1): AWH44_15210 [ARM41867.1]
GH186 (1): AWH44_01425 (MdoG) [ARM39358.1]
GHnc (3): AWH44_14425 (fragment) [ARM41719.1]; AWH44_10735 [ARM41038.1]; AWH44_01180 [ARM39310.1]
GT2 (9): AWH44_17450 [ARM42274.1]; AWH44_10485 [ARM40990.1]; AWH44_18510 [ARM42471.1]; AWH44_05045 [ARM40009.1]; AWH44_01420 [ARM43244.1]; AWH44_18490 [ARM42467.1]; AWH44_01575 [ARM39382.1]; AWH44_16960 [ARM42182.1]; AWH44_10955 (BcsA) [ARM41079.1]
GT4 (5): AWH44_18565 [ARM42482.1]; AWH44_18625 [ARM42493.1]; AWH44_10410 [ARM40976.1]; AWH44_10395 [ARM40973.1]; AWH44_18535 [ARM42476.1]
GT5 (1): AWH44_11510 (GlgA) [ARM41182.1]
GT8 (2): AWH44_10415 (fragment) [ARM40977.1]; AWH44_10430 [ARM40979.1]
GT9 (4): AWH44_10390 [ARM40972.1]; AWH44_10455 [ARM40984.1]; AWH44_10460 [ARM40985.1]; AWH44_10445 [ARM40982.1]
GT19 (1): AWH44_05410 (LpxB) [ARM40071.1]
GT20 (1): AWH44_19305 [ARM42608.1]
GT26 (1): AWH44_09545 [ARM40819.1]
GT28 (1): AWH44_05870 (MurG) [ARM40161.1]
GT30 (1): AWH44_10385 [ARM40971.1]
GT35 (2): AWH44_11565 [ARM41192.1]; AWH44_11515 [ARM41183.1]
GT51 (4): AWH44_11675 (MrcA) [ARM41214.1]; AWH44_05570 (MrcB) [ARM40103.1]; AWH44_16120 [ARM42025.1]; AWH44_12640 (MtgA) [ARM41393.1]
GT56 (1): AWH44_09555 [ARM40821.1]
GT73 (1): AWH44_10440 [ARM40981.1]
GT83 (1): AWH44_17435 (ArnT) [ARM42271.1]
GT113 (1): AWH44_18615 [ARM42491.1]
GT119 (2): AWH44_05875 [ARM40162.1]; AWH44_03620 [ARM39743.1]
GT120 (1): AWH44_09550 [ARM40820.1]
GT121 (1): AWH44_10450 [ARM40983.1]
GT131 (1): AWH44_18610 [ARM42490.1]
GTnc (1): AWH44_18500 [ARM42469.1]
CE4+GH153 (1): AWH44_01570 (PgaB) [ARM39381.1]
CE8 (1): AWH44_02885 [ARM39620.1]
CE9 (1): AWH44_03425 (NagA) [ARM39711.1]
CE11 (1): AWH44_05840 (LpxC) [ARM40155.1]
CEnc (1): AWH44_06825 [ARM43288.1]
CBM5+CBM5+CBM5+CBM5+CBM5+GH18 (1): AWH44_11970 [ARM41272.1]
CBM34+GH13 (1): AWH44_04840 [ARM39972.1]
CBM48+GH13 (2): AWH44_11495 [ARM41179.1]; AWH44_11500 [ARM41180.1]
CBM50 (4): AWH44_15390 [ARM41897.1]; AWH44_19495 [ARM42644.1]; AWH44_14370 [ARM41709.1]; AWH44_15000 (NlpD) [ARM41829.1]